A KEGG organism pathway
Organism: Achromobacter insolitus (Prokaryotes > Bacteria > Betaproteobacteria > Achromobacter)
Projected from a reference pathway through KEGG orthologs, so not all of it need apply to this organism.

[Reaction sequence 1]
Step 1: UMP <=> UDP. ATP + UMP <=> ADP + UDP (R00158, EC 2.7.4.22). Catalysed by uridylate kinase: BUW96_04085.
Step 2: UDP <=> UTP. ATP + UDP <=> ADP + UTP (R00156, EC 2.7.4.6). Catalysed by nucleoside-diphosphate kinase: BUW96_01215.
Step 3: UTP => CTP. ATP + UTP + Ammonia <=> ADP + Orthophosphate + CTP (R00571, EC 6.3.4.2). Catalysed by CTP synthase: pyrG (BUW96_18365). Alternatively: ATP + UTP + L-Glutamine + H2O <=> ADP + Orthophosphate + CTP + L-Glutamate (R00573, EC 6.3.4.2). Catalysed by CTP synthase: pyrG.
Step 4: CTP <=> CDP. ATP + CDP <=> ADP + CTP (R00570, EC 2.7.4.6). Catalysed by nucleoside-diphosphate kinase: BUW96_01215.

[Reaction sequence 2]
Step 1: ADP => dADP. dADP + Thioredoxin disulfide + H2O <=> Thioredoxin + ADP (R02017, EC 1.17.4.1). Catalysed by ribonucleoside-diphosphate reductase alpha chain: BUW96_22620; ribonucleoside-diphosphate reductase beta chain: BUW96_22625.
Step 2: dADP => dATP. ATP + dADP <=> ADP + dATP (R01137, EC 2.7.4.6). Catalysed by nucleoside-diphosphate kinase: BUW96_01215.
Step 3: New starting compound: GDP => dGDP. dGDP + Thioredoxin disulfide + H2O <=> GDP + Thioredoxin (R02019, EC 1.17.4.1). Catalysed by ribonucleoside-diphosphate reductase alpha chain: BUW96_22620; ribonucleoside-diphosphate reductase beta chain: BUW96_22625.
Step 4: dGDP => dGTP. ATP + dGDP <=> ADP + dGTP (R01857, EC 2.7.4.6). Catalysed by nucleoside-diphosphate kinase: BUW96_01215.
Step 5: New starting compound: CDP => dCDP. dCDP + Thioredoxin disulfide + H2O <=> Thioredoxin + CDP (R02024, EC 1.17.4.1). Catalysed by ribonucleoside-diphosphate reductase alpha chain: BUW96_22620; ribonucleoside-diphosphate reductase beta chain: BUW96_22625.
Step 6: dCDP <=> dCTP. ATP + dCDP <=> ADP + dCTP (R02326, EC 2.7.4.6). Catalysed by nucleoside-diphosphate kinase: BUW96_01215.
Step 7: New starting compound: UDP => dUDP. dUDP + Thioredoxin disulfide + H2O <=> Thioredoxin + UDP (R02018, EC 1.17.4.1). Catalysed by ribonucleoside-diphosphate reductase alpha chain: BUW96_22620; ribonucleoside-diphosphate reductase beta chain: BUW96_22625.
Step 8: dUDP <=> dUTP. ATP + dUDP <=> ADP + dUTP (R02331, EC 2.7.4.6). Catalysed by nucleoside-diphosphate kinase: BUW96_01215.

[Reaction sequence 3]
Step 1: L-Glutamine => Carbamoyl phosphate. 2 ATP + L-Glutamine + HCO3- + H2O <=> 2 ADP + Orthophosphate + L-Glutamate + Carbamoyl phosphate (R00575, EC 6.3.5.5). Catalysed by carbamoyl-phosphate synthase large subunit: carB (BUW96_13765); carbamoyl-phosphate synthase small subunit: BUW96_13770.
Step 2: Carbamoyl phosphate => N-Carbamoyl-L-aspartate. Carbamoyl phosphate + L-Aspartate <=> Orthophosphate + N-Carbamoyl-L-aspartate (R01397, EC 2.1.3.2). Catalysed by aspartate carbamoyltransferase catalytic subunit: BUW96_00025, BUW96_22815, BUW96_17090.
Step 3: N-Carbamoyl-L-aspartate <=> (S)-Dihydroorotate. (S)-Dihydroorotate + H2O <=> N-Carbamoyl-L-aspartate (R01993, EC 3.5.2.3). Catalysed by dihydroorotase: BUW96_22810, BUW96_21700.
Step 4: (S)-Dihydroorotate <=> Orotate. (S)-Dihydroorotate + Quinone <=> Orotate + Hydroquinone (R01868, EC 1.3.5.2). Catalysed by dihydroorotate dehydrogenase: BUW96_20630.
Step 5: Orotate + 5-Phospho-alpha-D-ribose 1-diphosphate <=> Orotidine 5'-phosphate. Orotidine 5'-phosphate + Diphosphate <=> Orotate + 5-Phospho-alpha-D-ribose 1-diphosphate (R01870, EC 2.4.2.10). Catalysed by orotate phosphoribosyltransferase: BUW96_24120.
Step 6: Orotidine 5'-phosphate => UMP. Orotidine 5'-phosphate <=> UMP + CO2 (R00965, EC 4.1.1.23). Catalysed by orotidine-5'-phosphate decarboxylase: BUW96_16415.

[Reaction sequence 4 (genes listed for only part of it)]
Step 1: UDP => dUDP. Reaction R02018 (BUW96_22620, BUW96_22625), as in step 7 of reaction sequence 2.
Step 2: dUDP <=> dUTP. Reaction R02331 (BUW96_01215), as in step 8 of reaction sequence 2.
Step 3: dUTP => dUMP. Reaction R02100. No gene is listed for this step.
Step 4: dUMP => dTMP. dUMP + 5,10-Methylenetetrahydrofolate <=> Dihydrofolate + dTMP (R02101, EC 2.1.1.45). Catalysed by thymidylate synthase: BUW96_16805.
Step 5: dTMP => dTDP. ATP + dTMP <=> ADP + dTDP (R02094, EC 2.7.4.9). Catalysed by dTMP kinase: BUW96_04245.
Step 6: dTDP <=> dTTP. ATP + dTDP <=> ADP + dTTP (R02093, EC 2.7.4.6). Catalysed by nucleoside-diphosphate kinase: BUW96_01215.

[Reaction sequence 5 (genes listed for only part of it)]
Step 1: Uracil <=> 5,6-Dihydrouracil. Reaction R00978 or R00977. No gene is listed for this step.
Step 2: 5,6-Dihydrouracil <=> 3-Ureidopropionate. 5,6-Dihydrouracil + H2O <=> 3-Ureidopropionate (R02269, EC 3.5.2.2). Catalysed by dihydropyrimidinase: BUW96_23535.
Step 3: 3-Ureidopropionate => beta-Alanine. 3-Ureidopropionate + H2O <=> beta-Alanine + CO2 + Ammonia (R00905, EC 3.5.1.6). Catalysed by beta-ureidopropionase / N-carbamoyl-L-amino-acid hydrolase: BUW96_02315, BUW96_02800, BUW96_05520, BUW96_07550, BUW96_18205, BUW96_11340.
Step 4: New starting compound: Thymine <=> (R)-5,6-Dihydrothymine. Reaction R01415 or R11026. No gene is listed for this step.
Step 5: (R)-5,6-Dihydrothymine <=> (R)-3-Ureidoisobutyrate. (R)-5,6-Dihydrothymine + H2O <=> (R)-3-Ureidoisobutyrate (R03055, EC 3.5.2.2). Catalysed by dihydropyrimidinase: BUW96_23535.
Step 6: (R)-3-Ureidoisobutyrate => (R)-3-Amino-2-methylpropanoate. (R)-3-Ureidoisobutyrate + H2O <=> (R)-3-Amino-2-methylpropanoate + CO2 + Ammonia (R04666, EC 3.5.1.6). Catalysed by beta-ureidopropionase / N-carbamoyl-L-amino-acid hydrolase: BUW96_02315, BUW96_02800, BUW96_05520, BUW96_07550, BUW96_18205, BUW96_11340.

[Further reactions]
  (Z)-3-Ureidoacrylate peracid => (Z)-3-Peroxyaminoacrylate. (Z)-3-Ureidoacrylate peracid + H2O <=> (Z)-3-Peroxyaminoacrylate + Carbamate (R09947, EC 3.5.1.110). Catalysed by ureidoacrylate peracid hydrolase: BUW96_03555, BUW96_22570.
  3-Oxopropanoate => 3-Hydroxypropanoate. 3-Hydroxypropanoate + NADP+ <=> 3-Oxopropanoate + NADPH + H+ (R09289, EC 1.1.1.-). Catalysed by 3-hydroxypropanoate dehydrogenase: BUW96_12415.
  Uracil => UMP. UMP + Diphosphate <=> Uracil + 5-Phospho-alpha-D-ribose 1-diphosphate (R00966, EC 2.4.2.9). Catalysed by uracil phosphoribosyltransferase: BUW96_14475.
  UMP => Uridine. UMP + H2O <=> Uridine + Orthophosphate (R00963, EC 3.1.3.5). Catalysed by 5'-nucleotidase: BUW96_28435; 5'/3'-nucleotidase: BUW96_07045; 5'-nucleotidase / UDP-sugar diphosphatase: BUW96_27125.
  dUMP => dUDP. ATP + dUMP <=> ADP + dUDP (R02098, EC 2.7.4.9). Catalysed by dTMP kinase: BUW96_04245.
  dUMP => Deoxyuridine. dUMP + H2O <=> Deoxyuridine + Orthophosphate (R02102, EC 3.1.3.5). Catalysed by 5'-nucleotidase: BUW96_28435; 5'/3'-nucleotidase: BUW96_07045; 5'-nucleotidase / UDP-sugar diphosphatase: BUW96_27125.
  Deoxyuridine <=> Uracil. Deoxyuridine + Orthophosphate <=> Uracil + 2-Deoxy-D-ribose 1-phosphate (R02484, EC 2.4.2.4). Catalysed by thymidine phosphorylase: BUW96_15710.
  dTMP => Thymidine. dTMP + H2O <=> Thymidine + Orthophosphate (R01569, EC 3.1.3.5). Catalysed by 5'-nucleotidase: BUW96_28435; 5'/3'-nucleotidase: BUW96_07045; 5'-nucleotidase / UDP-sugar diphosphatase: BUW96_27125.
  Thymidine <=> Thymine + 2-Deoxy-D-ribose 1-phosphate. Thymidine + Orthophosphate <=> Thymine + 2-Deoxy-D-ribose 1-phosphate (R01570, EC 2.4.2.4). Catalysed by thymidine phosphorylase: BUW96_15710.
  dTTP => dTMP. dTTP + H2O <=> dTMP + Diphosphate (R11323, EC 3.6.1.-). Catalysed by nucleoside triphosphate pyrophosphatase: BUW96_00890.
  Ureidoacrylate => Aminoacrylate + Carbamate. Ureidoacrylate + H2O <=> Aminoacrylate + Carbamate (R09980, EC 3.5.1.110). Catalysed by ureidoacrylate peracid hydrolase: BUW96_03555, BUW96_22570.
  UTP => UMP. UTP + H2O <=> UMP + Diphosphate (R00662, EC 3.6.1.-). Catalysed by nucleoside triphosphate pyrophosphatase: BUW96_00890; UTP pyrophosphatase: BUW96_04050.
  UTP => dUTP. UTP + Formate <=> dUTP + CO2 + H2O (R11635, EC 1.1.98.6). Catalysed by ribonucleoside-triphosphate reductase (formate): BUW96_04670.
  CTP => CMP. CTP + H2O <=> CMP + Diphosphate (R00515, EC 3.6.1.-). Catalysed by nucleoside triphosphate pyrophosphatase: BUW96_00890.
  Cytosine => Uracil. Cytosine + H2O <=> Uracil + Ammonia (R00974, EC 3.5.4.1). Catalysed by cytosine/creatinine deaminase: BUW96_25955.
  CMP => Cytidine. CMP + H2O <=> Cytidine + Orthophosphate (R00511, EC 3.1.3.5). Catalysed by 5'-nucleotidase: BUW96_28435; 5'/3'-nucleotidase: BUW96_07045; 5'-nucleotidase / UDP-sugar diphosphatase: BUW96_27125.
  CMP <=> CDP. ATP + CMP <=> ADP + CDP (R00512, EC 2.7.4.25). Catalysed by CMP/dCMP kinase: BUW96_17795.
  dCMP => Deoxycytidine. dCMP + H2O <=> Deoxycytidine + Orthophosphate (R01664, EC 3.1.3.5). Catalysed by 5'-nucleotidase: BUW96_28435; 5'/3'-nucleotidase: BUW96_07045; 5'-nucleotidase / UDP-sugar diphosphatase: BUW96_27125.
  dCMP <=> dCDP. ATP + dCMP <=> ADP + dCDP (R01665, EC 2.7.4.25). Catalysed by CMP/dCMP kinase: BUW96_17795.
  2'-Deoxy-5-hydroxymethylcytidine-5'-diphosphate => 2'-Deoxy-5-hydroxymethylcytidine-5'-triphosphate. 2'-Deoxy-5-hydroxymethylcytidine-5'-diphosphate + ATP <=> 2'-Deoxy-5-hydroxymethylcytidine-5'-triphosphate + ADP (R00139, EC 2.7.4.6). Catalysed by nucleoside-diphosphate kinase: BUW96_01215.
  dCTP => dUTP. dCTP + H2O <=> dUTP + Ammonia (R02325, EC 3.5.4.13). Catalysed by dCTP deaminase: BUW96_16930.
  CTP => dCTP. CTP + Formate <=> dCTP + CO2 + H2O (R11636, EC 1.1.98.6). Catalysed by ribonucleoside-triphosphate reductase (formate): BUW96_04670.
  5-Methylcytosine => Thymine. 5-Methylcytosine + H2O <=> Thymine + Ammonia (R01411, EC 3.5.4.1). Catalysed by cytosine/creatinine deaminase: BUW96_25955.
  3'-UMP => Uridine. 3'-UMP + H2O <=> Uridine + Orthophosphate (R01877, EC 3.1.3.6). Catalysed by 5'/3'-nucleotidase: BUW96_07045.
  3'-CMP => Cytidine. 3'-CMP + H2O <=> Cytidine + Orthophosphate (R02370, EC 3.1.3.6). Catalysed by 5'/3'-nucleotidase: BUW96_07045.

Name of this pathway: Pyrimidine metabolism - Achromobacter insolitus
KEGG pathway ais00240
Class: Metabolism > Nucleotide metabolism

[Modules complete in this genome]
  Pyrimidine ribonucleotide biosynthesis, UMP => UDP/UTP,CDP/CTP (M00052)
  Deoxyribonucleotide biosynthesis, ADP/GDP/CDP/UDP => dATP/dGTP/dCTP/dUTP (M00053)
